# Apoptosis - fly - Pyxicephalus adspersus (African bullfrog)
KEGG pathway pads04214
Organism: Pyxicephalus adspersus (African bullfrog) (Eukaryotes > Animals > Amphibians > Anura)
Derived from the reference map by orthology, which does not show that the pathway is active here.
Only part of this genome's gene assignments is listed here.
Class: Cellular Processes > Cell growth and death

Interactions and regulation (reference wiring, genes placed by orthology)
* ELF2/ELF1 induces expression of CASP7/140322235 [CASP7].
* PRDX2/PRDX4 inhibits XIAP.
* XIAP inhibits CASP7/140322235 [CASP7] and TRAF4.
* CASP7/140322235 [CASP7] inhibits BTF3/BTF3L4, LMNB2/LMNB1/140324511 [LMNB], EIF5 and PARP1.
* TRAF4 activates MAP3K5.
* MAP3K5 indirectly activates MAPK10/140338800 [JNK].
* MAPK10/140338800 [JNK] activates JUN by phosphorylation.
* JUN induces expression of DUSP10/140337662 [DUSP10].
* DUSP10/140337662 [DUSP10] inhibits MAPK10/140338800 [JNK].
* EIF2AK3 activates ATF4/140337329 [ATF4].
* ATF4/140337329 [ATF4] inhibits and represses expression of XIAP.
* HTRA2 inhibits XIAP.
* 140336080 [CASP8] activates CASP7/140322235 [CASP7].
* EGFR activates KRAS/140341425 [KRAS].
* KRAS/140341425 [KRAS] activates BRAF.
* BRAF activates MAPK1.
* The complex of SAV1 + LATS2/LATS1 inhibits and represses expression of XIAP.
* ATM activates TP63.
* ATR activates TP63.
* 140338091 [TRAF6] activates the complex of TAB2 + MAP3K7.
* MAP3K7 activates MAP2K7 by phosphorylation.
* MAP2K7 activates MAPK10/140338800 [JNK] by phosphorylation.

Genes
* BTF3 (140334120): nascent polypeptide-associated complex subunit beta [K01527]
* BTF3L4 (140336495): nascent polypeptide-associated complex subunit beta [K01527]
* APAF1 (140322438): apoptotic protease-activating factor [K02084]
* 140338091: TNF receptor-associated factor 6 [K03175; EC 2.3.2.27]
* EIF5 (140342584): translation initiation factor 5 [K03262]
* PRDX2 (140322871): peroxiredoxin 2/4 [K03386; EC 1.11.1.24]
* PRDX4 (140342229): peroxiredoxin 2/4 [K03386; EC 1.11.1.24]
* EGFR (140331320): epidermal growth factor receptor [K04361; EC 2.7.10.1]
* BRAF (140323280): B-Raf proto-oncogene serine/threonine-protein kinase [K04365; EC 2.7.11.1]
* MAPK1 (140333761): mitogen-activated protein kinase 1/3 [K04371; EC 2.7.11.24]
* ATF4 (140337328): cyclic AMP-dependent transcription factor ATF-4 [K04374]
* 140337329: cyclic AMP-dependent transcription factor ATF-4 [K04374]
* 140322235: caspase 7 [K04397; EC 3.4.22.60]
* CASP7 (140339258): caspase 7 [K04397; EC 3.4.22.60]
* 140336080: caspase 8 [K04398; EC 3.4.22.61]
* TAB2 (140329839): TAK1-binding protein 2 [K04404]
* MAP3K5 (140328975): mitogen-activated protein kinase kinase kinase 5 [K04426; EC 2.7.11.25]
* MAP3K7 (140328800): mitogen-activated protein kinase kinase kinase 7 [K04427; EC 2.7.11.25]
* MAP2K7 (140323020): mitogen-activated protein kinase kinase 7 [K04431; EC 2.7.12.2]
* MAPK10 (140326657): mitogen-activated protein kinase 8/9/10 (c-Jun N-terminal kinase) [K04440; EC 2.7.11.24]
* 140338800: mitogen-activated protein kinase 8/9/10 (c-Jun N-terminal kinase) [K04440; EC 2.7.11.24]
* JUN (140336345): transcription factor AP-1 [K04448]
* XIAP (140344256): E3 ubiquitin-protein ligase XIAP [K04725; EC 2.3.2.27]
* AIFM1 (140343113): apoptosis-inducing factor 1 [K04727; EC 1.-.-.-]
* ATM (140326611): serine-protein kinase ATM [K04728; EC 2.7.11.1]
* TSPO (140323338): translocator protein [K05770]
* MFN2 (140341528): mitofusin 2 [K06030; EC 3.6.5.-]
* ATR (140329741): serine/threonine-protein kinase ATR [K06640; EC 2.7.11.1]
* 140324511: lamin B [K07611]
* LMNB2 (140326534): lamin B [K07611]
* LMNB1 (140333971): lamin B [K07611]
* KRAS (140323137): GTPase KRas [K07827]
* 140341425: GTPase KRas [K07827]
* RHOT1 (140332836): mitochondrial Rho GTPase 1 [K07870; EC 3.6.5.-]
* HTRA2 (140327621): HtrA serine peptidase 2 [K08669; EC 3.4.21.108]
* CYCS (140331460): cytochrome c [K08738]
* 140335626: cytochrome c [K08738]
* LATS2 (140326436): serine/threonine-protein kinase LATS1/2 [K08791; EC 2.7.11.1]
* LATS1 (140329027): serine/threonine-protein kinase LATS1/2 [K08791; EC 2.7.11.1]
* EIF2AK3 (140327275): eukaryotic translation initiation factor 2-alpha kinase 3 [K08860; EC 2.7.11.1]
* ELF2 (140326856): E74-like factor 1/2/4 [K09428]
* ELF1 (140330008): E74-like factor 1/2/4 [K09428]
* TRAF4 (140343585): TNF receptor-associated factor 4 [K09848]
* TP63 (140328550): tumor protein p63 [K10149]
* BIRC6 (140329141): baculoviral IAP repeat-containing protein 6 (apollon) [K10586; EC 2.3.2.23]
* SAV1 (140341850): scaffold protein salvador [K16686]
* DNM1L (140323303): dynamin 1-like protein [K17065; EC 3.6.5.5]
* DUSP10 (140329549): dual specificity protein phosphatase 10 [K20216; EC 3.1.3.16, 3.1.3.48]
* 140337662: dual specificity protein phosphatase 10 [K20216; EC 3.1.3.16, 3.1.3.48]
* PARP1 (140329579): poly [ADP-ribose] polymerase 1 [K24070; EC 2.4.2.30]
